A KEGG organism pathway
Organism: Zootermopsis nevadensis (dampwood termite) (Eukaryotes > Animals > Insects > other Insecta)
Projected from a reference pathway through KEGG orthologs, so not all of it need apply to this organism.

Reaction sequence 1
1. sn-Glycerol 3-phosphate => 1-Acyl-sn-glycerol 3-phosphate. sn-Glycerol 3-phosphate + Acyl-CoA <=> 1-Acyl-sn-glycerol 3-phosphate + CoA (R00851, EC 2.3.1.15). Catalysed by glycerol-3-phosphate O-acyltransferase 1/2: mino (110827289); glycerol-3-phosphate O-acyltransferase 3/4: Gpat4 (110835635).
2. 1-Acyl-sn-glycerol 3-phosphate => Phosphatidate. Phosphatidate + CoA <=> 1-Acyl-sn-glycerol 3-phosphate + Acyl-CoA (R02241, EC 2.3.1.51). Catalysed by lysophosphatidate acyltransferase: 110832209, 110834333; lysocardiolipin and lysophospholipid acyltransferase: 110840416; lysophospholipid acyltransferase 1/2: oys (110834216); lysophosphatidic acid acyltransferase / lysophosphatidylinositol acyltransferase: 110836726.
3. Phosphatidate => 1,2-Diacyl-sn-glycerol. Phosphatidate + H2O <=> 1,2-Diacyl-sn-glycerol + Orthophosphate (R02239, EC 3.1.3.4). Catalysed by phospholipid phosphatase: wun (110839064), 110831444; phosphatidate phosphatase LPIN: Lpin (110832662); diacylglycerol diphosphate phosphatase / phosphatidate phosphatase: 110839352.
4. 1,2-Diacyl-sn-glycerol => Triacylglycerol. Triacylglycerol + CoA <=> 1,2-Diacyl-sn-glycerol + Acyl-CoA (R02251, EC 2.3.1.20). Catalysed by diacylglycerol O-acyltransferase 1: 110841191, mdy (110828835).

Reaction sequence 2
1. Triacylglycerol => 1,2-Diacyl-sn-glycerol. Triacylglycerol + H2O <=> 1,2-Diacyl-sn-glycerol + Fatty acid (R02250, EC 3.1.1.3). Catalysed by pancreatic triacylglycerol lipase: 110827194, 110833933, 110828498; pancreatic lipase-related protein 2: 110828436; patatin-like phospholipase domain-containing protein 2: bmm (110829229).
2. 1,2-Diacyl-sn-glycerol => 1-Acylglycerol. 1,2-Diacyl-sn-glycerol + H2O <=> 1-Acylglycerol + Fatty acid (R02687, EC 3.1.1.3). Catalysed by pancreatic triacylglycerol lipase: 110827194, 110833933, 110828498; pancreatic lipase-related protein 2: 110828436; patatin-like phospholipase domain-containing protein 2: bmm.
3. 1-Acylglycerol => Glycerol. 1-Acylglycerol + H2O <=> Glycerol + Fatty acid (R01351, EC 3.1.1.23). Catalysed by abhydrolase domain-containing protein 16A: 110834678.

Further reactions
Glycerol => sn-Glycerol 3-phosphate. ATP + Glycerol <=> ADP + sn-Glycerol 3-phosphate (R00847, EC 2.7.1.30). Catalysed by glycerol kinase: 110828820, Gk2 (110833887), 110828143.
1-Acylglycerol => 1-Acyl-sn-glycerol 3-phosphate. ATP + 1-Acylglycerol <=> ADP + 1-Acyl-sn-glycerol 3-phosphate (R02757, EC 2.7.1.94). Catalysed by acylglycerol kinase: Mulk (110835282).
1,2-Diacyl-sn-glycerol => Phosphatidate. ATP + 1,2-Diacyl-sn-glycerol <=> ADP + Phosphatidate (R02240, EC 2.7.1.107). Catalysed by diacylglycerol kinase (ATP): 110828800, Dgk (110831589), rdgA (110833877), 110829550, Dgkepsilon (110837638).
Glycerol <=> D-Glyceraldehyde. Glycerol + NAD+ <=> D-Glyceraldehyde + NADH + H+ (R01036, EC 1.1.1.21). Catalysed by aldehyde reductase: 110840010, 110828519.
D-Glyceraldehyde <=> D-Glycerate. D-Glyceraldehyde + NAD+ + H2O <=> D-Glycerate + NADH + H+ (R01752, EC 1.2.1.3). Catalysed by aldehyde dehydrogenase (NAD+): 110838054, Aldh (110836489), 110826585, 110838041; aldehyde dehydrogenase family 7 member A1: Aldh7A1 (110841255).
D-Glycerate => 2-Phospho-D-glycerate. D-Glycerate + ATP <=> 2-Phospho-D-glycerate + ADP (R08572, EC 2.7.1.165). Catalysed by glycerate 2-kinase: 110836503.
Glycerol <=> D-Glyceraldehyde. Glycerol + NADP+ <=> D-Glyceraldehyde + NADPH + H+ (R01041, EC 1.1.1.2, 1.1.1.21). Catalysed by alcohol dehydrogenase (NADP+): 110838730, 110830751, 110836780; aldehyde reductase: 110840010, 110828519.

Name of this pathway: Glycerolipid metabolism - Zootermopsis nevadensis (dampwood termite)
KEGG pathway zne00561
Class: Metabolism > Lipid metabolism

Modules complete in this genome
Acylglycerol degradation (M00098)
Triacylglycerol biosynthesis (M00089)
